ecModel_batch_curated (Yeast-Species-GEMs, ec_Schizosaccharomyces_pombe_GEM): Glycerophospholipid metabolism (part 5 of 6)
Organism: Schizosaccharomyces pombe
697 reactions and 37 genes.

reaction | equation | compartment | EC | gene rule | PMID
r_3073No2: PI phospholipase B (1-18:1, 2-16:1), cell envelope (No2) | 2.05e-05 prot_P0CU03 [cytoplasm] + pmet_r_3073 [cell envelope] => H+ [cell envelope] + palmitoleate [cell envelope] + 1-acylglycerophosphoinositol (18:1) [cell envelope] | several | - | PLB7_SCHPO | -
r_3073No3: PI phospholipase B (1-18:1, 2-16:1), cell envelope (No3) | 2.05e-05 prot_Q9UTH5 [cytoplasm] + pmet_r_3073 [cell envelope] => H+ [cell envelope] + palmitoleate [cell envelope] + 1-acylglycerophosphoinositol (18:1) [cell envelope] | several | - | PLB6_SCHPO | -
r_3073No4: PI phospholipase B (1-18:1, 2-16:1), cell envelope (No4) | 2.05e-05 prot_P78854 [cytoplasm] + pmet_r_3073 [cell envelope] => H+ [cell envelope] + palmitoleate [cell envelope] + 1-acylglycerophosphoinositol (18:1) [cell envelope] | several | - | PLB7_SCHPO | -
r_3073No5: PI phospholipase B (1-18:1, 2-16:1), cell envelope (No5) | 2.05e-05 prot_Q9Y7N6 [cytoplasm] + pmet_r_3073 [cell envelope] => H+ [cell envelope] + palmitoleate [cell envelope] + 1-acylglycerophosphoinositol (18:1) [cell envelope] | several | - | PLB1_SCHPO | -
arm_r_3074: PI phospholipase B (1-16:0, 2-18:1), cell envelope (arm) | 1-phosphatidyl-1D-myo-inositol (1-16:0, 2-18:1) + H2O => pmet_r_3074 | cell envelope | - | PLB2_SCHPO or PLB7_SCHPO or PLB6_SCHPO or PLB7_SCHPO or PLB1_SCHPO or PLB5_SCHPO | -
r_3074No1: PI phospholipase B (1-16:0, 2-18:1), cell envelope (No1) | 2.05e-05 prot_O13857 [cytoplasm] + pmet_r_3074 [cell envelope] => H+ [cell envelope] + oleate [cell envelope] + 1-acylglycerophosphoinositol (16:0) [cell envelope] | several | - | PLB2_SCHPO | -
r_3074No2: PI phospholipase B (1-16:0, 2-18:1), cell envelope (No2) | 2.05e-05 prot_P0CU03 [cytoplasm] + pmet_r_3074 [cell envelope] => H+ [cell envelope] + oleate [cell envelope] + 1-acylglycerophosphoinositol (16:0) [cell envelope] | several | - | PLB7_SCHPO | -
r_3074No3: PI phospholipase B (1-16:0, 2-18:1), cell envelope (No3) | 2.05e-05 prot_Q9UTH5 [cytoplasm] + pmet_r_3074 [cell envelope] => H+ [cell envelope] + oleate [cell envelope] + 1-acylglycerophosphoinositol (16:0) [cell envelope] | several | - | PLB6_SCHPO | -
r_3074No4: PI phospholipase B (1-16:0, 2-18:1), cell envelope (No4) | 2.05e-05 prot_P78854 [cytoplasm] + pmet_r_3074 [cell envelope] => H+ [cell envelope] + oleate [cell envelope] + 1-acylglycerophosphoinositol (16:0) [cell envelope] | several | - | PLB7_SCHPO | -
r_3074No5: PI phospholipase B (1-16:0, 2-18:1), cell envelope (No5) | 2.05e-05 prot_Q9Y7N6 [cytoplasm] + pmet_r_3074 [cell envelope] => H+ [cell envelope] + oleate [cell envelope] + 1-acylglycerophosphoinositol (16:0) [cell envelope] | several | - | PLB1_SCHPO | -
arm_r_3075: PI phospholipase B (1-16:1, 2-18:1), cell envelope (arm) | 1-phosphatidyl-1D-myo-inositol (1-16:1, 2-18:1) + H2O => pmet_r_3075 | cell envelope | - | PLB2_SCHPO or PLB7_SCHPO or PLB6_SCHPO or PLB7_SCHPO or PLB1_SCHPO or PLB5_SCHPO | -
r_3075No1: PI phospholipase B (1-16:1, 2-18:1), cell envelope (No1) | 2.05e-05 prot_O13857 [cytoplasm] + pmet_r_3075 [cell envelope] => H+ [cell envelope] + oleate [cell envelope] + 1-acylglycerophosphoinositol (16:1) [cell envelope] | several | - | PLB2_SCHPO | -
r_3075No2: PI phospholipase B (1-16:1, 2-18:1), cell envelope (No2) | 2.05e-05 prot_P0CU03 [cytoplasm] + pmet_r_3075 [cell envelope] => H+ [cell envelope] + oleate [cell envelope] + 1-acylglycerophosphoinositol (16:1) [cell envelope] | several | - | PLB7_SCHPO | -
r_3075No3: PI phospholipase B (1-16:1, 2-18:1), cell envelope (No3) | 2.05e-05 prot_Q9UTH5 [cytoplasm] + pmet_r_3075 [cell envelope] => H+ [cell envelope] + oleate [cell envelope] + 1-acylglycerophosphoinositol (16:1) [cell envelope] | several | - | PLB6_SCHPO | -
r_3075No4: PI phospholipase B (1-16:1, 2-18:1), cell envelope (No4) | 2.05e-05 prot_P78854 [cytoplasm] + pmet_r_3075 [cell envelope] => H+ [cell envelope] + oleate [cell envelope] + 1-acylglycerophosphoinositol (16:1) [cell envelope] | several | - | PLB7_SCHPO | -
r_3075No5: PI phospholipase B (1-16:1, 2-18:1), cell envelope (No5) | 2.05e-05 prot_Q9Y7N6 [cytoplasm] + pmet_r_3075 [cell envelope] => H+ [cell envelope] + oleate [cell envelope] + 1-acylglycerophosphoinositol (16:1) [cell envelope] | several | - | PLB1_SCHPO | -
arm_r_3076: PI phospholipase B (1-18:0, 2-18:1), cell envelope (arm) | 1-phosphatidyl-1D-myo-inositol (1-18:0, 2-18:1) + H2O => pmet_r_3076 | cell envelope | - | PLB2_SCHPO or PLB7_SCHPO or PLB6_SCHPO or PLB7_SCHPO or PLB1_SCHPO or PLB5_SCHPO | -
r_3076No1: PI phospholipase B (1-18:0, 2-18:1), cell envelope (No1) | 2.05e-05 prot_O13857 [cytoplasm] + pmet_r_3076 [cell envelope] => H+ [cell envelope] + oleate [cell envelope] + 1-acylglycerophosphoinositol (18:0) [cell envelope] | several | - | PLB2_SCHPO | -
r_3076No2: PI phospholipase B (1-18:0, 2-18:1), cell envelope (No2) | 2.05e-05 prot_P0CU03 [cytoplasm] + pmet_r_3076 [cell envelope] => H+ [cell envelope] + oleate [cell envelope] + 1-acylglycerophosphoinositol (18:0) [cell envelope] | several | - | PLB7_SCHPO | -
r_3076No3: PI phospholipase B (1-18:0, 2-18:1), cell envelope (No3) | 2.05e-05 prot_Q9UTH5 [cytoplasm] + pmet_r_3076 [cell envelope] => H+ [cell envelope] + oleate [cell envelope] + 1-acylglycerophosphoinositol (18:0) [cell envelope] | several | - | PLB6_SCHPO | -
r_3076No4: PI phospholipase B (1-18:0, 2-18:1), cell envelope (No4) | 2.05e-05 prot_P78854 [cytoplasm] + pmet_r_3076 [cell envelope] => H+ [cell envelope] + oleate [cell envelope] + 1-acylglycerophosphoinositol (18:0) [cell envelope] | several | - | PLB7_SCHPO | -
r_3076No5: PI phospholipase B (1-18:0, 2-18:1), cell envelope (No5) | 2.05e-05 prot_Q9Y7N6 [cytoplasm] + pmet_r_3076 [cell envelope] => H+ [cell envelope] + oleate [cell envelope] + 1-acylglycerophosphoinositol (18:0) [cell envelope] | several | - | PLB1_SCHPO | -
arm_r_3077: PI phospholipase B (1-18:1, 2-18:1), cell envelope (arm) | 1-phosphatidyl-1D-myo-inositol (1-18:1, 2-18:1) + H2O => pmet_r_3077 | cell envelope | - | PLB2_SCHPO or PLB7_SCHPO or PLB6_SCHPO or PLB7_SCHPO or PLB1_SCHPO or PLB5_SCHPO | -
r_3077No1: PI phospholipase B (1-18:1, 2-18:1), cell envelope (No1) | 2.05e-05 prot_O13857 [cytoplasm] + pmet_r_3077 [cell envelope] => H+ [cell envelope] + oleate [cell envelope] + 1-acylglycerophosphoinositol (18:1) [cell envelope] | several | - | PLB2_SCHPO | -
r_3077No2: PI phospholipase B (1-18:1, 2-18:1), cell envelope (No2) | 2.05e-05 prot_P0CU03 [cytoplasm] + pmet_r_3077 [cell envelope] => H+ [cell envelope] + oleate [cell envelope] + 1-acylglycerophosphoinositol (18:1) [cell envelope] | several | - | PLB7_SCHPO | -
r_3077No3: PI phospholipase B (1-18:1, 2-18:1), cell envelope (No3) | 2.05e-05 prot_Q9UTH5 [cytoplasm] + pmet_r_3077 [cell envelope] => H+ [cell envelope] + oleate [cell envelope] + 1-acylglycerophosphoinositol (18:1) [cell envelope] | several | - | PLB6_SCHPO | -
r_3077No4: PI phospholipase B (1-18:1, 2-18:1), cell envelope (No4) | 2.05e-05 prot_P78854 [cytoplasm] + pmet_r_3077 [cell envelope] => H+ [cell envelope] + oleate [cell envelope] + 1-acylglycerophosphoinositol (18:1) [cell envelope] | several | - | PLB7_SCHPO | -
r_3077No5: PI phospholipase B (1-18:1, 2-18:1), cell envelope (No5) | 2.05e-05 prot_Q9Y7N6 [cytoplasm] + pmet_r_3077 [cell envelope] => H+ [cell envelope] + oleate [cell envelope] + 1-acylglycerophosphoinositol (18:1) [cell envelope] | several | - | PLB1_SCHPO | -
r_3104No1: PC phospholipase D (1-16:0, 2-16:1), cell envelope (No1) | phosphatidylcholine (1-16:0, 2-16:1) [cell envelope] + H2O [cell envelope] + 0.00029869 prot_Q09706 [cytoplasm] => choline [cell envelope] + H+ [cell envelope] + phosphatidate (1-16:0, 2-16:1) [cell envelope] | several | - | PLD1_SCHPO | -
r_3105No1: PC phospholipase D (1-16:1, 2-16:1), cell envelope (No1) | H2O [cell envelope] + phosphatidylcholine (1-16:1, 2-16:1) [cell envelope] + 0.00029869 prot_Q09706 [cytoplasm] => choline [cell envelope] + H+ [cell envelope] + phosphatidate (1-16:1, 2-16:1) [cell envelope] | several | - | PLD1_SCHPO | -
r_3106No1: PC phospholipase D (1-18:0, 2-16:1), cell envelope (No1) | H2O [cell envelope] + phosphatidylcholine (1-18:0, 2-16:1) [cell envelope] + 0.00029869 prot_Q09706 [cytoplasm] => choline [cell envelope] + H+ [cell envelope] + phosphatidate (1-18:0, 2-16:1) [cell envelope] | several | - | PLD1_SCHPO | -
r_3107No1: PC phospholipase D (1-18:1, 2-16:1), cell envelope (No1) | H2O [cell envelope] + phosphatidylcholine (1-18:1, 2-16:1) [cell envelope] + 0.00029869 prot_Q09706 [cytoplasm] => choline [cell envelope] + H+ [cell envelope] + phosphatidate (1-18:1, 2-16:1) [cell envelope] | several | - | PLD1_SCHPO | -
r_3108No1: PC phospholipase D (1-16:0, 2-18:1), cell envelope (No1) | H2O [cell envelope] + phosphatidylcholine (1-16:0, 2-18:1) [cell envelope] + 0.00029869 prot_Q09706 [cytoplasm] => choline [cell envelope] + H+ [cell envelope] + phosphatidate (1-16:0, 2-18:1) [cell envelope] | several | - | PLD1_SCHPO | -
r_3109No1: PC phospholipase D (1-16:1, 2-18:1), cell envelope (No1) | H2O [cell envelope] + phosphatidylcholine (1-16:1, 2-18:1) [cell envelope] + 0.00029869 prot_Q09706 [cytoplasm] => choline [cell envelope] + H+ [cell envelope] + phosphatidate (1-16:1, 2-18:1) [cell envelope] | several | - | PLD1_SCHPO | -
r_3110No1: PC phospholipase D (1-18:0, 2-18:1), cell envelope (No1) | H2O [cell envelope] + phosphatidylcholine (1-18:0, 2-18:1) [cell envelope] + 0.00029869 prot_Q09706 [cytoplasm] => choline [cell envelope] + H+ [cell envelope] + phosphatidate (1-18:0, 2-18:1) [cell envelope] | several | - | PLD1_SCHPO | -
r_3111No1: PC phospholipase D (1-18:1, 2-18:1), cell envelope (No1) | H2O [cell envelope] + phosphatidylcholine (1-18:1, 2-18:1) [cell envelope] + 0.00029869 prot_Q09706 [cytoplasm] => choline [cell envelope] + H+ [cell envelope] + phosphatidate (1-18:1, 2-18:1) [cell envelope] | several | - | PLD1_SCHPO | -
r_3224No1: DGPP phosphatase (1-16:0, 2-16:1), vacuolar membrane (No1) | H2O [vacuolar membrane] + 1,2-diacylglycerol 3-diphosphate (1-16:0, 2-16:1) [vacuolar membrane] + 7.8468e-07 prot_Q9UUA6 [cytoplasm] => phosphatidate (1-16:0, 2-16:1) [vacuolar membrane] + phosphate [vacuolar membrane] + H+ [vacuolar membrane] | several | - | DPP1_SCHPO | -
r_2352No1: PA phosphatase (1-16:0, 2-16:1), vacuolar membrane (No1) | phosphatidate (1-16:0, 2-16:1) [vacuolar membrane] + H2O [vacuolar membrane] + 7.8468e-07 prot_Q9UUA6 [cytoplasm] => phosphate [vacuolar membrane] + diglyceride (1-16:0, 2-16:1) [vacuolar membrane] | several | - | DPP1_SCHPO | -
r_3225No1: DGPP phosphatase (1-16:1, 2-16:1), vacuolar membrane (No1) | H2O [vacuolar membrane] + 1,2-diacylglycerol 3-diphosphate (1-16:1, 2-16:1) [vacuolar membrane] + 7.8468e-07 prot_Q9UUA6 [cytoplasm] => phosphate [vacuolar membrane] + phosphatidate (1-16:1, 2-16:1) [vacuolar membrane] + H+ [vacuolar membrane] | several | - | DPP1_SCHPO | -
r_2354No1: PA phosphatase (1-16:1, 2-16:1), vacuolar membrane (No1) | H2O [vacuolar membrane] + phosphatidate (1-16:1, 2-16:1) [vacuolar membrane] + 7.8468e-07 prot_Q9UUA6 [cytoplasm] => phosphate [vacuolar membrane] + diglyceride (1-16:1, 2-16:1) [vacuolar membrane] | several | - | DPP1_SCHPO | -
r_3226No1: DGPP phosphatase (1-18:0, 2-16:1), vacuolar membrane (No1) | H2O [vacuolar membrane] + 1,2-diacylglycerol 3-diphosphate (1-18:0, 2-16:1) [vacuolar membrane] + 7.8468e-07 prot_Q9UUA6 [cytoplasm] => phosphate [vacuolar membrane] + phosphatidate (1-18:0, 2-16:1) [vacuolar membrane] + H+ [vacuolar membrane] | several | - | DPP1_SCHPO | -
r_2356No1: PA phosphatase (1-18:0, 2-16:1), vacuolar membrane (No1) | H2O [vacuolar membrane] + phosphatidate (1-18:0, 2-16:1) [vacuolar membrane] + 7.8468e-07 prot_Q9UUA6 [cytoplasm] => phosphate [vacuolar membrane] + diglyceride (1-18:0, 2-16:1) [vacuolar membrane] | several | - | DPP1_SCHPO | -
r_3227No1: DGPP phosphatase (1-18:1, 2-16:1), vacuolar membrane (No1) | H2O [vacuolar membrane] + 1,2-diacylglycerol 3-diphosphate (1-18:1, 2-16:1) [vacuolar membrane] + 7.8468e-07 prot_Q9UUA6 [cytoplasm] => phosphate [vacuolar membrane] + phosphatidate (1-18:1, 2-16:1) [vacuolar membrane] + H+ [vacuolar membrane] | several | - | DPP1_SCHPO | -
r_2358No1: PA phosphatase (1-18:1, 2-16:1), vacuolar membrane (No1) | H2O [vacuolar membrane] + phosphatidate (1-18:1, 2-16:1) [vacuolar membrane] + 7.8468e-07 prot_Q9UUA6 [cytoplasm] => phosphate [vacuolar membrane] + diglyceride (1-18:1, 2-16:1) [vacuolar membrane] | several | - | DPP1_SCHPO | -
r_3228No1: DGPP phosphatase (1-16:0, 2-18:1), vacuolar membrane (No1) | H2O [vacuolar membrane] + 1,2-diacylglycerol 3-diphosphate (1-16:0, 2-18:1) [vacuolar membrane] + 7.8468e-07 prot_Q9UUA6 [cytoplasm] => phosphate [vacuolar membrane] + phosphatidate (1-16:0, 2-18:1) [vacuolar membrane] + H+ [vacuolar membrane] | several | - | DPP1_SCHPO | -
r_2353No1: PA phosphatase (1-16:0, 2-18:1), vacuolar membrane (No1) | H2O [vacuolar membrane] + phosphatidate (1-16:0, 2-18:1) [vacuolar membrane] + 7.8468e-07 prot_Q9UUA6 [cytoplasm] => phosphate [vacuolar membrane] + diglyceride (1-16:0, 2-18:1) [vacuolar membrane] | several | - | DPP1_SCHPO | -
r_3229No1: DGPP phosphatase (1-16:1, 2-18:1), vacuolar membrane (No1) | H2O [vacuolar membrane] + 1,2-diacylglycerol 3-diphosphate (1-16:1, 2-18:1) [vacuolar membrane] + 7.8468e-07 prot_Q9UUA6 [cytoplasm] => phosphate [vacuolar membrane] + phosphatidate (1-16:1, 2-18:1) [vacuolar membrane] + H+ [vacuolar membrane] | several | - | DPP1_SCHPO | -
r_2355No1: PA phosphatase (1-16:1, 2-18:1), vacuolar membrane (No1) | H2O [vacuolar membrane] + phosphatidate (1-16:1, 2-18:1) [vacuolar membrane] + 7.8468e-07 prot_Q9UUA6 [cytoplasm] => phosphate [vacuolar membrane] + diglyceride (1-16:1, 2-18:1) [vacuolar membrane] | several | - | DPP1_SCHPO | -
r_3230No1: DGPP phosphatase (1-18:0, 2-18:1), vacuolar membrane (No1) | H2O [vacuolar membrane] + 1,2-diacylglycerol 3-diphosphate (1-18:0, 2-18:1) [vacuolar membrane] + 7.8468e-07 prot_Q9UUA6 [cytoplasm] => phosphate [vacuolar membrane] + phosphatidate (1-18:0, 2-18:1) [vacuolar membrane] + H+ [vacuolar membrane] | several | - | DPP1_SCHPO | -
r_2357No1: PA phosphatase (1-18:0, 2-18:1), vacuolar membrane (No1) | H2O [vacuolar membrane] + phosphatidate (1-18:0, 2-18:1) [vacuolar membrane] + 7.8468e-07 prot_Q9UUA6 [cytoplasm] => phosphate [vacuolar membrane] + diglyceride (1-18:0, 2-18:1) [vacuolar membrane] | several | - | DPP1_SCHPO | -
r_3231No1: DGPP phosphatase (1-18:1, 2-18:1), vacuolar membrane (No1) | H2O [vacuolar membrane] + 1,2-diacylglycerol 3-diphosphate (1-18:1, 2-18:1) [vacuolar membrane] + 7.8468e-07 prot_Q9UUA6 [cytoplasm] => phosphate [vacuolar membrane] + phosphatidate (1-18:1, 2-18:1) [vacuolar membrane] + H+ [vacuolar membrane] | several | - | DPP1_SCHPO | -
r_2359No1: PA phosphatase (1-18:1, 2-18:1), vacuolar membrane (No1) | H2O [vacuolar membrane] + phosphatidate (1-18:1, 2-18:1) [vacuolar membrane] + 7.8468e-07 prot_Q9UUA6 [cytoplasm] => phosphate [vacuolar membrane] + diglyceride (1-18:1, 2-18:1) [vacuolar membrane] | several | - | DPP1_SCHPO | -
r_3244No1: lysoPA phosphatase (16:0), vacuolar membrane (No1) | H2O [vacuolar membrane] + 1-acyl-sn-glycerol 3-phosphate (16:0) [vacuolar membrane] + 7.8468e-07 prot_Q9UUA6 [cytoplasm] => phosphate [vacuolar membrane] + 1-monoglyceride (16:0) [vacuolar membrane] | several | - | DPP1_SCHPO | -
r_3245No1: lysoPA phosphatase (16:1), vacuolar membrane (No1) | H2O [vacuolar membrane] + 1-acyl-sn-glycerol 3-phosphate (16:1) [vacuolar membrane] + 7.8468e-07 prot_Q9UUA6 [cytoplasm] => phosphate [vacuolar membrane] + 1-monoglyceride (16:1) [vacuolar membrane] | several | - | DPP1_SCHPO | -
r_3246No1: lysoPA phosphatase (18:0), vacuolar membrane (No1) | H2O [vacuolar membrane] + 1-acyl-sn-glycerol 3-phosphate (18:0) [vacuolar membrane] + 7.8468e-07 prot_Q9UUA6 [cytoplasm] => phosphate [vacuolar membrane] + 1-monoglyceride (18:0) [vacuolar membrane] | several | - | DPP1_SCHPO | -
r_3247No1: lysoPA phosphatase (18:1), vacuolar membrane (No1) | H2O [vacuolar membrane] + 1-acyl-sn-glycerol 3-phosphate (18:1) [vacuolar membrane] + 7.8468e-07 prot_Q9UUA6 [cytoplasm] => phosphate [vacuolar membrane] + 1-monoglyceride (18:1) [vacuolar membrane] | several | - | DPP1_SCHPO | -
arm_r_3264: TAG lipase (1-16:0, 2-16:1, 3-16:0), lipid particle (arm) | triglyceride (1-16:0, 2-16:1, 3-16:0) + H2O => pmet_r_3264 | lipid particle | - | YDJ8_SCHPO or YEX5_SCHPO or TLG3_SCHPO or ATG15_SCHPO | -
r_3264No1: TAG lipase (1-16:0, 2-16:1, 3-16:0), lipid particle (No1) | pmet_r_3264 [lipid particle] + 2.3721e-07 prot_P87056 [cytoplasm] => H+ [lipid particle] + palmitate [lipid particle] + diglyceride (1-16:0, 2-16:1) [lipid particle] | several | - | YDJ8_SCHPO | -
r_3264No2: TAG lipase (1-16:0, 2-16:1, 3-16:0), lipid particle (No2) | 2.05e-05 prot_Q9Y827 [cytoplasm] + pmet_r_3264 [lipid particle] => H+ [lipid particle] + palmitate [lipid particle] + diglyceride (1-16:0, 2-16:1) [lipid particle] | several | - | YEX5_SCHPO | -
r_3264No3: TAG lipase (1-16:0, 2-16:1, 3-16:0), lipid particle (No3) | pmet_r_3264 [lipid particle] + 5.623e-07 prot_Q9Y7P3 [cytoplasm] => H+ [lipid particle] + palmitate [lipid particle] + diglyceride (1-16:0, 2-16:1) [lipid particle] | several | - | TLG3_SCHPO | -
r_3264No4: TAG lipase (1-16:0, 2-16:1, 3-16:0), lipid particle (No4) | pmet_r_3264 [lipid particle] + 5.623e-07 prot_O13934 [cytoplasm] => H+ [lipid particle] + palmitate [lipid particle] + diglyceride (1-16:0, 2-16:1) [lipid particle] | several | - | ATG15_SCHPO | -
arm_r_3265: TAG lipase (1-16:0, 2-16:1, 3-16:1), lipid particle (arm) | triglyceride (1-16:0, 2-16:1, 3-16:1) + H2O => pmet_r_3265 | lipid particle | - | YDJ8_SCHPO or YEX5_SCHPO or TLG3_SCHPO | -
r_3265No1: TAG lipase (1-16:0, 2-16:1, 3-16:1), lipid particle (No1) | 2.3721e-07 prot_P87056 [cytoplasm] + pmet_r_3265 [lipid particle] => H+ [lipid particle] + palmitoleate [lipid particle] + diglyceride (1-16:0, 2-16:1) [lipid particle] | several | - | YDJ8_SCHPO | -
r_3265No2: TAG lipase (1-16:0, 2-16:1, 3-16:1), lipid particle (No2) | 2.05e-05 prot_Q9Y827 [cytoplasm] + pmet_r_3265 [lipid particle] => H+ [lipid particle] + palmitoleate [lipid particle] + diglyceride (1-16:0, 2-16:1) [lipid particle] | several | - | YEX5_SCHPO | -
r_3265No3: TAG lipase (1-16:0, 2-16:1, 3-16:1), lipid particle (No3) | 5.623e-07 prot_Q9Y7P3 [cytoplasm] + pmet_r_3265 [lipid particle] => H+ [lipid particle] + palmitoleate [lipid particle] + diglyceride (1-16:0, 2-16:1) [lipid particle] | several | - | TLG3_SCHPO | -
arm_r_3266: TAG lipase (1-16:0, 2-16:1, 3-18:0), lipid particle (arm) | triglyceride (1-16:0, 2-16:1, 3-18:0) + H2O => pmet_r_3266 | lipid particle | - | YDJ8_SCHPO or YEX5_SCHPO or TLG3_SCHPO | -
r_3266No1: TAG lipase (1-16:0, 2-16:1, 3-18:0), lipid particle (No1) | 2.3721e-07 prot_P87056 [cytoplasm] + pmet_r_3266 [lipid particle] => H+ [lipid particle] + stearate [lipid particle] + diglyceride (1-16:0, 2-16:1) [lipid particle] | several | - | YDJ8_SCHPO | -
r_3266No2: TAG lipase (1-16:0, 2-16:1, 3-18:0), lipid particle (No2) | 2.05e-05 prot_Q9Y827 [cytoplasm] + pmet_r_3266 [lipid particle] => H+ [lipid particle] + stearate [lipid particle] + diglyceride (1-16:0, 2-16:1) [lipid particle] | several | - | YEX5_SCHPO | -
r_3266No3: TAG lipase (1-16:0, 2-16:1, 3-18:0), lipid particle (No3) | 5.623e-07 prot_Q9Y7P3 [cytoplasm] + pmet_r_3266 [lipid particle] => H+ [lipid particle] + stearate [lipid particle] + diglyceride (1-16:0, 2-16:1) [lipid particle] | several | - | TLG3_SCHPO | -
arm_r_3267: TAG lipase (1-16:0, 2-16:1, 3-18:1), lipid particle (arm) | triglyceride (1-16:0, 2-16:1, 3-18:1) + H2O => pmet_r_3267 | lipid particle | - | YDJ8_SCHPO or YEX5_SCHPO or TLG3_SCHPO | -
r_3267No1: TAG lipase (1-16:0, 2-16:1, 3-18:1), lipid particle (No1) | 2.3721e-07 prot_P87056 [cytoplasm] + pmet_r_3267 [lipid particle] => H+ [lipid particle] + oleate [lipid particle] + diglyceride (1-16:0, 2-16:1) [lipid particle] | several | - | YDJ8_SCHPO | -
r_3267No2: TAG lipase (1-16:0, 2-16:1, 3-18:1), lipid particle (No2) | 2.05e-05 prot_Q9Y827 [cytoplasm] + pmet_r_3267 [lipid particle] => H+ [lipid particle] + oleate [lipid particle] + diglyceride (1-16:0, 2-16:1) [lipid particle] | several | - | YEX5_SCHPO | -
r_3267No3: TAG lipase (1-16:0, 2-16:1, 3-18:1), lipid particle (No3) | 5.623e-07 prot_Q9Y7P3 [cytoplasm] + pmet_r_3267 [lipid particle] => H+ [lipid particle] + oleate [lipid particle] + diglyceride (1-16:0, 2-16:1) [lipid particle] | several | - | TLG3_SCHPO | -
arm_r_3268: TAG lipase (1-16:1, 2-16:1, 3-16:0), lipid particle (arm) | triglyceride (1-16:1, 2-16:1, 3-16:0) + H2O => pmet_r_3268 | lipid particle | - | YDJ8_SCHPO or YEX5_SCHPO or TLG3_SCHPO | -
r_3268No1: TAG lipase (1-16:1, 2-16:1, 3-16:0), lipid particle (No1) | 2.3721e-07 prot_P87056 [cytoplasm] + pmet_r_3268 [lipid particle] => H+ [lipid particle] + palmitate [lipid particle] + diglyceride (1-16:1, 2-16:1) [lipid particle] | several | - | YDJ8_SCHPO | -
r_3268No2: TAG lipase (1-16:1, 2-16:1, 3-16:0), lipid particle (No2) | 2.05e-05 prot_Q9Y827 [cytoplasm] + pmet_r_3268 [lipid particle] => H+ [lipid particle] + palmitate [lipid particle] + diglyceride (1-16:1, 2-16:1) [lipid particle] | several | - | YEX5_SCHPO | -
r_3268No3: TAG lipase (1-16:1, 2-16:1, 3-16:0), lipid particle (No3) | 5.623e-07 prot_Q9Y7P3 [cytoplasm] + pmet_r_3268 [lipid particle] => H+ [lipid particle] + palmitate [lipid particle] + diglyceride (1-16:1, 2-16:1) [lipid particle] | several | - | TLG3_SCHPO | -
arm_r_3269: TAG lipase (1-16:1, 2-16:1, 3-16:1), lipid particle (arm) | triglyceride (1-16:1, 2-16:1, 3-16:1) + H2O => pmet_r_3269 | lipid particle | - | YDJ8_SCHPO or YEX5_SCHPO or TLG3_SCHPO | -
r_3269No1: TAG lipase (1-16:1, 2-16:1, 3-16:1), lipid particle (No1) | 2.3721e-07 prot_P87056 [cytoplasm] + pmet_r_3269 [lipid particle] => H+ [lipid particle] + palmitoleate [lipid particle] + diglyceride (1-16:1, 2-16:1) [lipid particle] | several | - | YDJ8_SCHPO | -
r_3269No2: TAG lipase (1-16:1, 2-16:1, 3-16:1), lipid particle (No2) | 2.05e-05 prot_Q9Y827 [cytoplasm] + pmet_r_3269 [lipid particle] => H+ [lipid particle] + palmitoleate [lipid particle] + diglyceride (1-16:1, 2-16:1) [lipid particle] | several | - | YEX5_SCHPO | -
r_3269No3: TAG lipase (1-16:1, 2-16:1, 3-16:1), lipid particle (No3) | 5.623e-07 prot_Q9Y7P3 [cytoplasm] + pmet_r_3269 [lipid particle] => H+ [lipid particle] + palmitoleate [lipid particle] + diglyceride (1-16:1, 2-16:1) [lipid particle] | several | - | TLG3_SCHPO | -
arm_r_3270: TAG lipase (1-16:1, 2-16:1, 3-18:0), lipid particle (arm) | triglyceride (1-16:1, 2-16:1, 3-18:0) + H2O => pmet_r_3270 | lipid particle | - | YDJ8_SCHPO or YEX5_SCHPO or TLG3_SCHPO | -
r_3270No1: TAG lipase (1-16:1, 2-16:1, 3-18:0), lipid particle (No1) | 2.3721e-07 prot_P87056 [cytoplasm] + pmet_r_3270 [lipid particle] => H+ [lipid particle] + stearate [lipid particle] + diglyceride (1-16:1, 2-16:1) [lipid particle] | several | - | YDJ8_SCHPO | -
r_3270No2: TAG lipase (1-16:1, 2-16:1, 3-18:0), lipid particle (No2) | 2.05e-05 prot_Q9Y827 [cytoplasm] + pmet_r_3270 [lipid particle] => H+ [lipid particle] + stearate [lipid particle] + diglyceride (1-16:1, 2-16:1) [lipid particle] | several | - | YEX5_SCHPO | -
r_3270No3: TAG lipase (1-16:1, 2-16:1, 3-18:0), lipid particle (No3) | 5.623e-07 prot_Q9Y7P3 [cytoplasm] + pmet_r_3270 [lipid particle] => H+ [lipid particle] + stearate [lipid particle] + diglyceride (1-16:1, 2-16:1) [lipid particle] | several | - | TLG3_SCHPO | -
arm_r_3271: TAG lipase (1-16:1, 2-16:1, 3-18:1), lipid particle (arm) | triglyceride (1-16:1, 2-16:1, 3-18:1) + H2O => pmet_r_3271 | lipid particle | - | YDJ8_SCHPO or YEX5_SCHPO or TLG3_SCHPO | -
r_3271No1: TAG lipase (1-16:1, 2-16:1, 3-18:1), lipid particle (No1) | 2.3721e-07 prot_P87056 [cytoplasm] + pmet_r_3271 [lipid particle] => H+ [lipid particle] + oleate [lipid particle] + diglyceride (1-16:1, 2-16:1) [lipid particle] | several | - | YDJ8_SCHPO | -
r_3271No2: TAG lipase (1-16:1, 2-16:1, 3-18:1), lipid particle (No2) | 2.05e-05 prot_Q9Y827 [cytoplasm] + pmet_r_3271 [lipid particle] => H+ [lipid particle] + oleate [lipid particle] + diglyceride (1-16:1, 2-16:1) [lipid particle] | several | - | YEX5_SCHPO | -
r_3271No3: TAG lipase (1-16:1, 2-16:1, 3-18:1), lipid particle (No3) | 5.623e-07 prot_Q9Y7P3 [cytoplasm] + pmet_r_3271 [lipid particle] => H+ [lipid particle] + oleate [lipid particle] + diglyceride (1-16:1, 2-16:1) [lipid particle] | several | - | TLG3_SCHPO | -
arm_r_3272: TAG lipase (1-18:0, 2-16:1, 3-16:0), lipid particle (arm) | triglyceride (1-18:0, 2-16:1, 3-16:0) + H2O => pmet_r_3272 | lipid particle | - | YDJ8_SCHPO or YEX5_SCHPO or TLG3_SCHPO | -
r_3272No1: TAG lipase (1-18:0, 2-16:1, 3-16:0), lipid particle (No1) | 2.3721e-07 prot_P87056 [cytoplasm] + pmet_r_3272 [lipid particle] => H+ [lipid particle] + palmitate [lipid particle] + diglyceride (1-18:0, 2-16:1) [lipid particle] | several | - | YDJ8_SCHPO | -
r_3272No2: TAG lipase (1-18:0, 2-16:1, 3-16:0), lipid particle (No2) | 2.05e-05 prot_Q9Y827 [cytoplasm] + pmet_r_3272 [lipid particle] => H+ [lipid particle] + palmitate [lipid particle] + diglyceride (1-18:0, 2-16:1) [lipid particle] | several | - | YEX5_SCHPO | -
r_3272No3: TAG lipase (1-18:0, 2-16:1, 3-16:0), lipid particle (No3) | 5.623e-07 prot_Q9Y7P3 [cytoplasm] + pmet_r_3272 [lipid particle] => H+ [lipid particle] + palmitate [lipid particle] + diglyceride (1-18:0, 2-16:1) [lipid particle] | several | - | TLG3_SCHPO | -
arm_r_3273: TAG lipase (1-18:0, 2-16:1, 3-16:1), lipid particle (arm) | triglyceride (1-18:0, 2-16:1, 3-16:1) + H2O => pmet_r_3273 | lipid particle | - | YDJ8_SCHPO or YEX5_SCHPO or TLG3_SCHPO | -
r_3273No1: TAG lipase (1-18:0, 2-16:1, 3-16:1), lipid particle (No1) | 2.3721e-07 prot_P87056 [cytoplasm] + pmet_r_3273 [lipid particle] => H+ [lipid particle] + palmitoleate [lipid particle] + diglyceride (1-18:0, 2-16:1) [lipid particle] | several | - | YDJ8_SCHPO | -
r_3273No2: TAG lipase (1-18:0, 2-16:1, 3-16:1), lipid particle (No2) | 2.05e-05 prot_Q9Y827 [cytoplasm] + pmet_r_3273 [lipid particle] => H+ [lipid particle] + palmitoleate [lipid particle] + diglyceride (1-18:0, 2-16:1) [lipid particle] | several | - | YEX5_SCHPO | -
r_3273No3: TAG lipase (1-18:0, 2-16:1, 3-16:1), lipid particle (No3) | 5.623e-07 prot_Q9Y7P3 [cytoplasm] + pmet_r_3273 [lipid particle] => H+ [lipid particle] + palmitoleate [lipid particle] + diglyceride (1-18:0, 2-16:1) [lipid particle] | several | - | TLG3_SCHPO | -
arm_r_3274: TAG lipase (1-18:0, 2-16:1, 3-18:0), lipid particle (arm) | triglyceride (1-18:0, 2-16:1, 3-18:0) + H2O => pmet_r_3274 | lipid particle | - | YDJ8_SCHPO or YEX5_SCHPO or TLG3_SCHPO | -
r_3274No1: TAG lipase (1-18:0, 2-16:1, 3-18:0), lipid particle (No1) | 2.3721e-07 prot_P87056 [cytoplasm] + pmet_r_3274 [lipid particle] => H+ [lipid particle] + stearate [lipid particle] + diglyceride (1-18:0, 2-16:1) [lipid particle] | several | - | YDJ8_SCHPO | -
r_3274No2: TAG lipase (1-18:0, 2-16:1, 3-18:0), lipid particle (No2) | 2.05e-05 prot_Q9Y827 [cytoplasm] + pmet_r_3274 [lipid particle] => H+ [lipid particle] + stearate [lipid particle] + diglyceride (1-18:0, 2-16:1) [lipid particle] | several | - | YEX5_SCHPO | -
r_3274No3: TAG lipase (1-18:0, 2-16:1, 3-18:0), lipid particle (No3) | 5.623e-07 prot_Q9Y7P3 [cytoplasm] + pmet_r_3274 [lipid particle] => H+ [lipid particle] + stearate [lipid particle] + diglyceride (1-18:0, 2-16:1) [lipid particle] | several | - | TLG3_SCHPO | -
arm_r_3275: TAG lipase (1-18:0, 2-16:1, 3-18:1), lipid particle (arm) | triglyceride (1-18:0, 2-16:1, 3-18:1) + H2O => pmet_r_3275 | lipid particle | - | YDJ8_SCHPO or YEX5_SCHPO or TLG3_SCHPO | -
r_3275No1: TAG lipase (1-18:0, 2-16:1, 3-18:1), lipid particle (No1) | 2.3721e-07 prot_P87056 [cytoplasm] + pmet_r_3275 [lipid particle] => H+ [lipid particle] + oleate [lipid particle] + diglyceride (1-18:0, 2-16:1) [lipid particle] | several | - | YDJ8_SCHPO | -
r_3275No2: TAG lipase (1-18:0, 2-16:1, 3-18:1), lipid particle (No2) | 2.05e-05 prot_Q9Y827 [cytoplasm] + pmet_r_3275 [lipid particle] => H+ [lipid particle] + oleate [lipid particle] + diglyceride (1-18:0, 2-16:1) [lipid particle] | several | - | YEX5_SCHPO | -
r_3275No3: TAG lipase (1-18:0, 2-16:1, 3-18:1), lipid particle (No3) | 5.623e-07 prot_Q9Y7P3 [cytoplasm] + pmet_r_3275 [lipid particle] => H+ [lipid particle] + oleate [lipid particle] + diglyceride (1-18:0, 2-16:1) [lipid particle] | several | - | TLG3_SCHPO | -
arm_r_3276: TAG lipase (1-18:1, 2-16:1, 3-16:0), lipid particle (arm) | triglyceride (1-18:1, 2-16:1, 3-16:0) + H2O => pmet_r_3276 | lipid particle | - | YDJ8_SCHPO or YEX5_SCHPO or TLG3_SCHPO | -
r_3276No1: TAG lipase (1-18:1, 2-16:1, 3-16:0), lipid particle (No1) | 2.3721e-07 prot_P87056 [cytoplasm] + pmet_r_3276 [lipid particle] => H+ [lipid particle] + palmitate [lipid particle] + diglyceride (1-18:1, 2-16:1) [lipid particle] | several | - | YDJ8_SCHPO | -
r_3276No2: TAG lipase (1-18:1, 2-16:1, 3-16:0), lipid particle (No2) | 2.05e-05 prot_Q9Y827 [cytoplasm] + pmet_r_3276 [lipid particle] => H+ [lipid particle] + palmitate [lipid particle] + diglyceride (1-18:1, 2-16:1) [lipid particle] | several | - | YEX5_SCHPO | -
r_3276No3: TAG lipase (1-18:1, 2-16:1, 3-16:0), lipid particle (No3) | 5.623e-07 prot_Q9Y7P3 [cytoplasm] + pmet_r_3276 [lipid particle] => H+ [lipid particle] + palmitate [lipid particle] + diglyceride (1-18:1, 2-16:1) [lipid particle] | several | - | TLG3_SCHPO | -
arm_r_3277: TAG lipase (1-18:1, 2-16:1, 3-16:1), lipid particle (arm) | triglyceride (1-18:1, 2-16:1, 3-16:1) + H2O => pmet_r_3277 | lipid particle | - | YDJ8_SCHPO or YEX5_SCHPO or TLG3_SCHPO | -
r_3277No1: TAG lipase (1-18:1, 2-16:1, 3-16:1), lipid particle (No1) | 2.3721e-07 prot_P87056 [cytoplasm] + pmet_r_3277 [lipid particle] => H+ [lipid particle] + palmitoleate [lipid particle] + diglyceride (1-18:1, 2-16:1) [lipid particle] | several | - | YDJ8_SCHPO | -
r_3277No2: TAG lipase (1-18:1, 2-16:1, 3-16:1), lipid particle (No2) | 2.05e-05 prot_Q9Y827 [cytoplasm] + pmet_r_3277 [lipid particle] => H+ [lipid particle] + palmitoleate [lipid particle] + diglyceride (1-18:1, 2-16:1) [lipid particle] | several | - | YEX5_SCHPO | -
r_3277No3: TAG lipase (1-18:1, 2-16:1, 3-16:1), lipid particle (No3) | 5.623e-07 prot_Q9Y7P3 [cytoplasm] + pmet_r_3277 [lipid particle] => H+ [lipid particle] + palmitoleate [lipid particle] + diglyceride (1-18:1, 2-16:1) [lipid particle] | several | - | TLG3_SCHPO | -
arm_r_3278: TAG lipase (1-18:1, 2-16:1, 3-18:0), lipid particle (arm) | triglyceride (1-18:1, 2-16:1, 3-18:0) + H2O => pmet_r_3278 | lipid particle | - | YDJ8_SCHPO or YEX5_SCHPO or TLG3_SCHPO | -
r_3278No1: TAG lipase (1-18:1, 2-16:1, 3-18:0), lipid particle (No1) | 2.3721e-07 prot_P87056 [cytoplasm] + pmet_r_3278 [lipid particle] => H+ [lipid particle] + stearate [lipid particle] + diglyceride (1-18:1, 2-16:1) [lipid particle] | several | - | YDJ8_SCHPO | -
r_3278No2: TAG lipase (1-18:1, 2-16:1, 3-18:0), lipid particle (No2) | 2.05e-05 prot_Q9Y827 [cytoplasm] + pmet_r_3278 [lipid particle] => H+ [lipid particle] + stearate [lipid particle] + diglyceride (1-18:1, 2-16:1) [lipid particle] | several | - | YEX5_SCHPO | -
r_3278No3: TAG lipase (1-18:1, 2-16:1, 3-18:0), lipid particle (No3) | 5.623e-07 prot_Q9Y7P3 [cytoplasm] + pmet_r_3278 [lipid particle] => H+ [lipid particle] + stearate [lipid particle] + diglyceride (1-18:1, 2-16:1) [lipid particle] | several | - | TLG3_SCHPO | -
arm_r_3279: TAG lipase (1-18:1, 2-16:1, 3-18:1), lipid particle (arm) | triglyceride (1-18:1, 2-16:1, 3-18:1) + H2O => pmet_r_3279 | lipid particle | - | YDJ8_SCHPO or YEX5_SCHPO or TLG3_SCHPO | -
r_3279No1: TAG lipase (1-18:1, 2-16:1, 3-18:1), lipid particle (No1) | 2.3721e-07 prot_P87056 [cytoplasm] + pmet_r_3279 [lipid particle] => H+ [lipid particle] + oleate [lipid particle] + diglyceride (1-18:1, 2-16:1) [lipid particle] | several | - | YDJ8_SCHPO | -
r_3279No2: TAG lipase (1-18:1, 2-16:1, 3-18:1), lipid particle (No2) | 2.05e-05 prot_Q9Y827 [cytoplasm] + pmet_r_3279 [lipid particle] => H+ [lipid particle] + oleate [lipid particle] + diglyceride (1-18:1, 2-16:1) [lipid particle] | several | - | YEX5_SCHPO | -
r_3279No3: TAG lipase (1-18:1, 2-16:1, 3-18:1), lipid particle (No3) | 5.623e-07 prot_Q9Y7P3 [cytoplasm] + pmet_r_3279 [lipid particle] => H+ [lipid particle] + oleate [lipid particle] + diglyceride (1-18:1, 2-16:1) [lipid particle] | several | - | TLG3_SCHPO | -
arm_r_3280: TAG lipase (1-16:0, 2-18:1, 3-16:0), lipid particle (arm) | triglyceride (1-16:0, 2-18:1, 3-16:0) + H2O => pmet_r_3280 | lipid particle | - | YDJ8_SCHPO or YEX5_SCHPO or TLG3_SCHPO | -
r_3280No1: TAG lipase (1-16:0, 2-18:1, 3-16:0), lipid particle (No1) | 2.3721e-07 prot_P87056 [cytoplasm] + pmet_r_3280 [lipid particle] => H+ [lipid particle] + palmitate [lipid particle] + diglyceride (1-16:0, 2-18:1) [lipid particle] | several | - | YDJ8_SCHPO | -
r_3280No2: TAG lipase (1-16:0, 2-18:1, 3-16:0), lipid particle (No2) | 2.05e-05 prot_Q9Y827 [cytoplasm] + pmet_r_3280 [lipid particle] => H+ [lipid particle] + palmitate [lipid particle] + diglyceride (1-16:0, 2-18:1) [lipid particle] | several | - | YEX5_SCHPO | -
r_3280No3: TAG lipase (1-16:0, 2-18:1, 3-16:0), lipid particle (No3) | 5.623e-07 prot_Q9Y7P3 [cytoplasm] + pmet_r_3280 [lipid particle] => H+ [lipid particle] + palmitate [lipid particle] + diglyceride (1-16:0, 2-18:1) [lipid particle] | several | - | TLG3_SCHPO | -